A KEGG organism pathway
Organism: Aquipseudomonas campi (Prokaryotes > Bacteria > other Gammaproteobacteria > Aquipseudomonas)
Derived from the reference map by orthology, which does not show that the pathway is active here.

Interactions and regulation (reference wiring, genes placed by orthology):
HNE05_04690 [qseC] activates HNE05_04685 [qseB] and HNE05_07340 [kdpE] by phosphorylation.
crp/HNE05_17145 [crp] induces expression of HNE05_17565 [zur].

Genes:
hfq (HNE05_15200): RNA chaperone Hfq [K03666]
HNE05_20315: anthranilate synthase component I [K01657; EC 4.1.3.27]
HNE05_20320: aminodeoxychorismate/anthranilate synthase component II [K01658; EC 4.1.3.27]
HNE05_07460: 3-deoxy-7-phosphoheptulonate synthase [K01626; EC 2.5.1.54]
HNE05_09510: 3-deoxy-7-phosphoheptulonate synthase class II [K01626; EC 2.5.1.54]
HNE05_04690: sensor histidine kinase N-terminal domain-containing protein [K07645; EC 2.7.13.3]
HNE05_04685: response regulator [K07666]
HNE05_07340: response regulator [K07667]
HNE05_20290: ABC transporter substrate-binding protein [K02055]
HNE05_01060: extracellular solute-binding protein [K02055]
HNE05_10700: extracellular solute-binding protein [K02055]
HNE05_20300: ABC transporter permease [K02053]
HNE05_10715: ABC transporter permease [K02053]
HNE05_20295: ABC transporter permease [K02054]
HNE05_10710: ABC transporter permease subunit [K02054]
HNE05_20285: ABC transporter ATP-binding protein [K02052]
HNE05_10720: ABC transporter ATP-binding protein [K02052]
HNE05_04475: branched-chain amino acid ABC transporter substrate-binding protein [K01999]
HNE05_08290: branched-chain amino acid ABC transporter substrate-binding protein [K01999]
livH (HNE05_04470): high-affinity branched-chain amino acid ABC transporter permease LivH [K01997]
HNE05_08285: branched-chain amino acid ABC transporter permease LivH [K01997]
HNE05_04465: high-affinity branched-chain amino acid ABC transporter permease LivM [K01998]
livM (HNE05_08280): high-affinity branched-chain amino acid ABC transporter permease LivM [K01998]
livG (HNE05_04455): high-affinity branched-chain amino acid ABC transporter ATP-binding protein LivG [K01995]
HNE05_08275: ATP-binding cassette domain-containing protein [K01995]
HNE05_04450: ABC transporter ATP-binding protein [K01996]
HNE05_08270: ABC transporter ATP-binding protein [K01996]
HNE05_04160: long-chain-fatty-acid--CoA ligase [K01897; EC 6.2.1.3]
HNE05_04165: long-chain fatty acid--CoA ligase [K01897; EC 6.2.1.3]
HNE05_08505: AMP-binding protein [K01897; EC 6.2.1.3]
HNE05_10365: AMP-binding protein [K01897; EC 6.2.1.3]
HNE05_17145: Crp/Fnr family transcriptional regulator [K10914]
crp (HNE05_20335): cAMP-activated global transcriptional regulator CRP [K10914]
HNE05_17565: transcriptional repressor [K09823]
ribA (HNE05_00710): GTP cyclohydrolase II [K01497; EC 3.5.4.25]
ribD (HNE05_00665): bifunctional diaminohydroxyphosphoribosylaminopyrimidine deaminase/5-amino-6-(5-phosphoribosylamino)uracil reductase RibD [K11752; EC 3.5.4.26, 1.1.1.193]
HNE05_13165: DMT family transporter [K09936]
yidC (HNE05_17935): membrane protein insertase YidC [K03217]
secE (HNE05_00065): preprotein translocase subunit SecE [K03073]
secG (HNE05_14255): preprotein translocase subunit SecG [K03075]
secY (HNE05_00230): preprotein translocase subunit SecY [K03076]
yajC (HNE05_13675): preprotein translocase subunit YajC [K03210]
secA (HNE05_13855): preprotein translocase subunit SecA [K03070; EC 7.4.2.8]
ftsY (HNE05_19345): signal recognition particle-docking protein FtsY [K03110]
secB (HNE05_19775): protein-export chaperone SecB [K03071]
ffh (HNE05_13405): signal recognition particle protein [K03106; EC 3.6.5.4]

The pathway described above: Quorum sensing - Aquipseudomonas campi
KEGG pathway pcam02024
Class: Cellular Processes > Cellular community - prokaryotes
